Organism: Mus musculus (translated from human by orthology)
Modification: phosphorylation
Evidence: text mining, prediction, high-throughput screens or automatic expansion of pathway diagrams; not curated as such by hand; the effect may be indirect

Proteins and sites reported downstream:
- Znrf2: Ser18 [REACH; PMID 19648646]

Upstream protein: Lsr
Protein name: Lipolysis-stimulated lipoprotein receptor